MapMan bin: Phytohormone action > cytokinin > conjugation and degradation > cytokinin dehydrogenase
Species: Populus trichocarpa
Database: MapMan bin assignment (PLAZA 5.0)
Identifier: 11.4.3.2
Parent bin: Phytohormone action > cytokinin > conjugation and degradation

Genes assigned to this bin (9):
LOC18094319, LOC7462570, LOC7462767, LOC7468923, LOC7477637, LOC7479715, LOC7492296, LOC7496121, LOC7497623
